Organism: Allium sativum
Source: MapMan bin assignment (PLAZA 5.0)

Gamma-glutamyl:cysteine ligase (4):
Asa6G00503, Asa6G00526, Asa0G01394, Asa6G04049

Synthetase (1):
Asa3G01581

MapMan bin: Redox homeostasis > glutathione-based redox regulation > glutathione biosynthesis
Identifier: 10.3.1
Parent bin: Redox homeostasis > glutathione-based redox regulation
Child terms with annotated genes: Redox homeostasis > glutathione-based redox regulation > glutathione biosynthesis > gamma-glutamyl:cysteine ligase (4); Redox homeostasis > glutathione-based redox regulation > glutathione biosynthesis > glutathione synthetase (GS) (1)
